Organism: Callorhinchus milii. Proteins placed by automatic annotation (unreviewed entries).

Sub-pathway: nicotinamide D-ribonucleotide from 5-phospho-alpha-D-ribose 1-diphosphate and nicotinamide
Step 1 of 1: nicotinamide phosphoribosyltransferase (EC 2.4.2.12). Genes: V9KET8, nampt2 (A0A4W3H7H7), nampt1 (A0A4W3IXM1)
  beta-nicotinamide D-ribonucleotide + diphosphate = 5-phospho-alpha-D-ribose 1-diphosphate + nicotinamide + H(+) [RHEA:16149]

Sub-pathway: nicotinate D-ribonucleotide from nicotinate
Step 1 of 1: nicotinate phosphoribosyltransferase (EC 6.3.4.21). Genes: V9KY73, V9L413, V9LEW1, ENSCMIG00000002232.1 (A0A4W3GJF0)
  5-phospho-alpha-D-ribose 1-diphosphate + nicotinate + ATP + H2O = nicotinate beta-D-ribonucleotide + ADP + phosphate + diphosphate [RHEA:36163]

Sub-pathway: quinolinate from L-kynurenine
Step 1 of 3: kynurenine 3-monooxygenase (EC 1.14.13.9). Genes: KMO (V9KK77)
  L-kynurenine + NADPH + O2 + H(+) = 3-hydroxy-L-kynurenine + NADP(+) + H2O [RHEA:20545]
Step 2 of 3: kynureninase (EC 3.7.1.3). Genes: KYNU (A0A4W3I7G1)
  L-kynurenine + H2O = anthranilate + L-alanine + H(+) [RHEA:16813]
  3-hydroxy-L-kynurenine + H2O = 3-hydroxyanthranilate + L-alanine + H(+) [RHEA:25143]
Step 2 of 3: kynureninase (EC 3.7.1.3). Genes: KYNU (A0A4W3I7G7)
  3-hydroxy-L-kynurenine + H2O = 3-hydroxyanthranilate + L-alanine + H(+) [RHEA:25143]
  L-kynurenine + H2O = anthranilate + L-alanine + H(+) [RHEA:16813]
Step 3 of 3: 3-hydroxyanthranilate 3,4-dioxygenase (EC 1.13.11.6). Genes: HAAO (A0A4W3GZ17)
  3-hydroxyanthranilate + O2 = (2Z,4Z)-2-amino-3-carboxymuconate 6-semialdehyde [RHEA:17953]

Sub-pathway: nicotinate D-ribonucleotide from quinolinate
Step 1 of 1: nicotinate-nucleotide diphosphorylase (carboxylating) (EC 2.4.2.19). Genes: V9LIB5, V9LIM1
  nicotinate beta-D-ribonucleotide + CO2 + diphosphate = quinolinate + 5-phospho-alpha-D-ribose 1-diphosphate + 2 H(+) [RHEA:12733]

Sub-pathway: deamido-NAD(+) from nicotinate D-ribonucleotide
Step 1 of 1: nicotinate-nucleotide adenylyltransferase (EC 2.7.7.18); nicotinamide-nucleotide adenylyltransferase (EC 2.7.7.1). Genes: V9L065, V9LBG6, LOC103184238 (A0A4W3H6W2), nmnat3 (A0A4W3JDA6)
  nicotinate beta-D-ribonucleotide + ATP + H(+) = deamido-NAD(+) + diphosphate [RHEA:22860]
  beta-nicotinamide D-ribonucleotide + ATP + H(+) = diphosphate + NAD(+) [RHEA:21360]

Sub-pathway: NAD(+) from deamido-NAD(+) (L-Gln route)
Step 1 of 1: NAD(+) synthase (glutamine-hydrolyzing) (EC 6.3.5.1). Genes: V9KIP6, nadsyn1 (A0A4W3JCI6)
  deamido-NAD(+) + L-glutamine + ATP + H2O = L-glutamate + AMP + diphosphate + NAD(+) + H(+) [RHEA:24384]

Not placed at a step:
Other members. Genes: nampt1 (A0A4W3J0H4)

Pathway: NAD(+) biosynthesis (cofactor biosynthesis) in Callorhinchus milii.
